1-deoxy-D-xylulose 5-phosphate biosynthesis in Streptomyces chromofuscus

Class: Metabolic intermediate biosynthesis. Proteins placed by automatic annotation (unreviewed entries).

Sub-pathway: 1-deoxy-D-xylulose 5-phosphate from D-glyceraldehyde 3-phosphate and pyruvate
Step 1 of 1: 1-deoxy-D-xylulose-5-phosphate synthase (EC 2.2.1.7). Genes: dxs (IPT68_31740, A0A7M2T666), dxs (IPT68_28220, A0A7M2T824)
  D-glyceraldehyde 3-phosphate + pyruvate + H(+) = 1-deoxy-D-xylulose 5-phosphate + CO2 [RHEA:12605]
